One subsystem of EMBL GEMs Sinorhizobium medicae WSM419, a genome-scale metabolic model of Sinorhizobium medicae WSM419: 6 reactions and 8 genes.
The model file names no subsystems; reactions are grouped by the subsystem or pathway that their identifiers have in BiGG, VMH, KEGG or MetaCyc, so a group may be only a fragment of its pathway.

reaction | equation | compartment | EC | gene rule | PMID
Methylglyoxal synthase | Dihydroxyacetone phosphate -> Methylglyoxal + Phosphate | cytosol | 4.2.3.3 | YP_001326345.1 or YP_001329024.1 (can also be spontaneous) | -
Aldose reductase (methylglyoxal) | H+ + Methylglyoxal + Nicotinamide adenine dinucleotide phosphate - reduced -> Acetol + Nicotinamide adenine dinucleotide phosphate | cytosol | 1.1.1.- | YP_001326271.1 or YP_001327391.1 or YP_001327674.1 | -
D-Lactaldehyde:NAD+ 1-oxidoreductase | H+ + Methylglyoxal + Nicotinamide adenine dinucleotide - reduced -> D-Lactaldehyde + Nicotinamide adenine dinucleotide | cytosol | 1.1.1.79 | YP_001328127.1 | -
Lacaldehyde reductase (R-propane-1,2-diol forming) | H+ + D-Lactaldehyde + Nicotinamide adenine dinucleotide - reduced <-> (R)-Propane-1,2-diol + Nicotinamide adenine dinucleotide | cytosol | 1.1.1.77 | - | -
Lactoylglutathione lyase | Reduced glutathione + Methylglyoxal -> (R)-S-Lactoylglutathione | cytosol | 4.4.1.5 | YP_001327130.1 | -
Hydroxyacylglutathione hydrolase | H2O + (R)-S-Lactoylglutathione -> Reduced glutathione + H+ + D-Lactate | cytosol | 3.1.2.6 | YP_001327286.1 | -

Subsystem: Methylglyoxal Metabolism